Pathway: Purine metabolism - Weissella jogaejeotgali
KEGG pathway wjo00230
Organism: Weissella jogaejeotgali (Prokaryotes > Bacteria > Bacilli > Weissella)
Derived from the reference map by orthology, which does not show that the pathway is active here.
Only part of this genome's gene assignments is listed here.
Class: Metabolism > Nucleotide metabolism

## De novo purine biosynthesis, PRPP + glutamine => IMP (module M00048, complete in this genome)
Step 1: 5-Phospho-alpha-D-ribose 1-diphosphate + L-Glutamine => 5-Phosphoribosylamine. 5-Phosphoribosylamine + Diphosphate + L-Glutamate <=> L-Glutamine + 5-Phospho-alpha-D-ribose 1-diphosphate + H2O (R01072, EC 2.4.2.14). Catalysed by amidophosphoribosyltransferase: FOL01_0289.
Step 2: 5-Phosphoribosylamine => 5'-Phosphoribosylglycinamide. ATP + 5-Phosphoribosylamine + Glycine <=> ADP + Orthophosphate + 5'-Phosphoribosylglycinamide (R04144, EC 6.3.4.13). Catalysed by phosphoribosylamine---glycine ligase: FOL01_0293.
Step 3: 5'-Phosphoribosylglycinamide => 5'-Phosphoribosyl-N-formylglycinamide. 10-Formyltetrahydrofolate + 5'-Phosphoribosylglycinamide <=> Tetrahydrofolate + 5'-Phosphoribosyl-N-formylglycinamide (R04325, EC 2.1.2.2). Catalysed by phosphoribosylglycinamide formyltransferase 1: FOL01_0291.
Step 4: 5'-Phosphoribosyl-N-formylglycinamide => 2-(Formamido)-N1-(5'-phosphoribosyl)acetamidine. ATP + 5'-Phosphoribosyl-N-formylglycinamide + L-Glutamine + H2O <=> ADP + Orthophosphate + 2-(Formamido)-N1-(5'-phosphoribosyl)acetamidine + L-Glutamate (R04463, EC 6.3.5.3). Catalysed by phosphoribosylformylglycinamidine synthase subunit PurS: FOL01_0286; phosphoribosylformylglycinamidine synthase subunit PurQ / glutaminase: FOL01_0287; phosphoribosylformylglycinamidine synthase subunit PurL: FOL01_0288.
Step 5: 2-(Formamido)-N1-(5'-phosphoribosyl)acetamidine => Aminoimidazole ribotide. ATP + 2-(Formamido)-N1-(5'-phosphoribosyl)acetamidine <=> ADP + Orthophosphate + Aminoimidazole ribotide (R04208, EC 6.3.3.1). Catalysed by phosphoribosylformylglycinamidine cyclo-ligase: FOL01_0290.
Step 6: Aminoimidazole ribotide => 5-Carboxyamino-1-(5-phospho-D-ribosyl)imidazole. ATP + Aminoimidazole ribotide + HCO3- <=> ADP + Orthophosphate + 5-Carboxyamino-1-(5-phospho-D-ribosyl)imidazole (R07404, EC 6.3.4.18). Catalysed by 5-(carboxyamino)imidazole ribonucleotide synthase: FOL01_0284, FOL01_1454.
Step 7: 5-Carboxyamino-1-(5-phospho-D-ribosyl)imidazole <=> 1-(5-Phospho-D-ribosyl)-5-amino-4-imidazolecarboxylate (R07405, EC 5.4.99.18). Catalysed by 5-(carboxyamino)imidazole ribonucleotide mutase: FOL01_0283.
Step 8: 1-(5-Phospho-D-ribosyl)-5-amino-4-imidazolecarboxylate <=> 1-(5'-Phosphoribosyl)-5-amino-4-(N-succinocarboxamide)-imidazole. ATP + 1-(5-Phospho-D-ribosyl)-5-amino-4-imidazolecarboxylate + L-Aspartate <=> ADP + Orthophosphate + 1-(5'-Phosphoribosyl)-5-amino-4-(N-succinocarboxamide)-imidazole (R04591, EC 6.3.2.6). Catalysed by phosphoribosylaminoimidazole-succinocarboxamide synthase: FOL01_0285.
Step 9: 1-(5'-Phosphoribosyl)-5-amino-4-(N-succinocarboxamide)-imidazole <=> 1-(5'-Phosphoribosyl)-5-amino-4-imidazolecarboxamide. 1-(5'-Phosphoribosyl)-5-amino-4-(N-succinocarboxamide)-imidazole <=> Fumarate + 1-(5'-Phosphoribosyl)-5-amino-4-imidazolecarboxamide (R04559, EC 4.3.2.2). Catalysed by adenylosuccinate lyase: FOL01_0594.
Step 10: 1-(5'-Phosphoribosyl)-5-amino-4-imidazolecarboxamide => 1-(5'-Phosphoribosyl)-5-formamido-4-imidazolecarboxamide. 10-Formyltetrahydrofolate + 1-(5'-Phosphoribosyl)-5-amino-4-imidazolecarboxamide <=> Tetrahydrofolate + 1-(5'-Phosphoribosyl)-5-formamido-4-imidazolecarboxamide (R04560, EC 2.1.2.3). Catalysed by phosphoribosylaminoimidazolecarboxamide formyltransferase / IMP cyclohydrolase: FOL01_0292.
Step 11: 1-(5'-Phosphoribosyl)-5-formamido-4-imidazolecarboxamide <=> IMP. IMP + H2O <=> 1-(5'-Phosphoribosyl)-5-formamido-4-imidazolecarboxamide (R01127, EC 3.5.4.10). Catalysed by phosphoribosylaminoimidazolecarboxamide formyltransferase / IMP cyclohydrolase: FOL01_0292.

## Guanine ribonucleotide biosynthesis, IMP => GDP,GTP (module M00050, partly present)
Step 1: IMP => Xanthosine 5'-phosphate. IMP + NAD+ + H2O <=> Xanthosine 5'-phosphate + NADH + H+ (R01130, EC 1.1.1.205). Catalysed by IMP dehydrogenase: FOL01_0294, FOL01_0295.
Step 2: Xanthosine 5'-phosphate => GMP. ATP + Xanthosine 5'-phosphate + Ammonia <=> AMP + Diphosphate + GMP (R01230, EC 6.3.5.2). Catalysed by GMP synthase (glutamine-hydrolysing): FOL01_1907. Alternatively: ATP + Xanthosine 5'-phosphate + L-Glutamine + H2O <=> AMP + Diphosphate + GMP + L-Glutamate (R01231, EC 6.3.5.2). Catalysed by GMP synthase (glutamine-hydrolysing): FOL01_1907.
Step 3: GMP <=> GDP. ATP + GMP <=> ADP + GDP (R00332, EC 2.7.4.8). Catalysed by guanylate kinase: FOL01_0317, FOL01_1467.
Step 4: GDP <=> GTP. Reaction R00330.

## Adenine ribonucleotide biosynthesis, IMP => ADP,ATP (module M00049, partly present)
Step 1: IMP => N6-(1,2-Dicarboxyethyl)-AMP. GTP + IMP + L-Aspartate <=> GDP + Orthophosphate + N6-(1,2-Dicarboxyethyl)-AMP (R01135, EC 6.3.4.4). Catalysed by adenylosuccinate synthase: FOL01_0376.
Step 2: N6-(1,2-Dicarboxyethyl)-AMP => AMP. N6-(1,2-Dicarboxyethyl)-AMP <=> Fumarate + AMP (R01083, EC 4.3.2.2). Catalysed by adenylosuccinate lyase: FOL01_0594.
Step 3: AMP <=> ADP. ATP + AMP <=> 2 ADP (R00127, EC 2.7.4.3). Catalysed by adenylate kinase: FOL01_1705.
Step 4: ADP <=> ATP. Reaction R00331.

## Guanine ribonucleotide degradation, GMP => Urate (module M00959, partly present)
Step 1: GMP => Guanosine. GMP + H2O <=> Guanosine + Orthophosphate (R01227, EC 3.1.3.5). Catalysed by 5'-nucleotidase: FOL01_0245.
Step 2: Guanosine <=> Guanine. Reaction R02147.
Step 3: Guanine => Xanthine. Guanine + H2O <=> Xanthine + Ammonia (R01676, EC 3.5.4.3). Catalysed by guanine deaminase: FOL01_1654, FOL01_1926.
Step 4: Xanthine => Urate. Reaction R02103 or R02107.

## Further reactions
  IMP => Inosine. IMP + H2O <=> Inosine + Orthophosphate (R01126, EC 3.1.3.5). Catalysed by 5'-nucleotidase: FOL01_0245.
  AMP => Adenosine. AMP + H2O <=> Adenosine + Orthophosphate (R00183, EC 3.1.3.5). Catalysed by 5'-nucleotidase: FOL01_0245.
  D-Ribose 5-phosphate => 5-Phospho-alpha-D-ribose 1-diphosphate. ATP + D-Ribose 5-phosphate <=> AMP + 5-Phospho-alpha-D-ribose 1-diphosphate (R01049, EC 2.7.6.1). Catalysed by ribose-phosphate pyrophosphokinase: FOL01_0277, FOL01_0651.
  1-(5'-Phosphoribosyl)-5-amino-4-imidazolecarboxamide <=> 5-Amino-4-imidazolecarboxyamide. 1-(5'-Phosphoribosyl)-5-amino-4-imidazolecarboxamide + Diphosphate <=> 5-Amino-4-imidazolecarboxyamide + 5-Phospho-alpha-D-ribose 1-diphosphate (R04378, EC 2.4.2.7). Catalysed by adenine phosphoribosyltransferase: FOL01_0770.
  Hypoxanthine => IMP. IMP + Diphosphate <=> Hypoxanthine + 5-Phospho-alpha-D-ribose 1-diphosphate (R01132, EC 2.4.2.8). Catalysed by hypoxanthine phosphoribosyltransferase: FOL01_0109, FOL01_0377.
  dAMP <=> dADP. ATP + dAMP <=> ADP + dADP (R01547, EC 2.7.4.3). Catalysed by adenylate kinase: FOL01_1705.
  dAMP <=> Deoxyadenosine. dAMP + H2O <=> Deoxyadenosine + Orthophosphate (R02088, EC 3.1.3.5). Catalysed by 5'-nucleotidase: FOL01_0245.
  AMP <=> Adenine. AMP + Diphosphate <=> Adenine + 5-Phospho-alpha-D-ribose 1-diphosphate (R00190, EC 2.4.2.7). Catalysed by adenine phosphoribosyltransferase: FOL01_0770.
  Xanthine => Xanthosine 5'-phosphate. Xanthosine 5'-phosphate + Diphosphate <=> Xanthine + 5-Phospho-alpha-D-ribose 1-diphosphate (R02142, EC 2.4.2.22, 2.4.2.8). Catalysed by hypoxanthine phosphoribosyltransferase: FOL01_0109, FOL01_0377; xanthine phosphoribosyltransferase: FOL01_0195.
  Xanthosine 5'-phosphate => Xanthosine. Xanthosine 5'-phosphate + H2O <=> Xanthosine + Orthophosphate (R02719, EC 3.1.3.5). Catalysed by 5'-nucleotidase: FOL01_0245.
  Allantoate => (S)-Ureidoglycine. Allantoate + H2O <=> (S)-Ureidoglycine + Ammonia + CO2 (R02423, EC 3.5.3.9). Catalysed by allantoate deiminase: FOL01_1996.
  ADP => dADP. dADP + Thioredoxin disulfide + H2O <=> Thioredoxin + ADP (R02017, EC 1.17.4.1). Catalysed by ribonucleoside-diphosphate reductase alpha chain: FOL01_1443; ribonucleoside-diphosphate reductase beta chain: FOL01_1442.
  ATP => dATP. ATP + Formate <=> dATP + CO2 + H2O (R11634, EC 1.1.98.6). Catalysed by ribonucleoside-triphosphate reductase (formate): FOL01_1854.
  GMP => IMP. IMP + Ammonia + NADP+ <=> GMP + NADPH + H+ (R01134, EC 1.7.1.7). Catalysed by GMP reductase: FOL01_0476.
  Guanine => GMP. GMP + Diphosphate <=> Guanine + 5-Phospho-alpha-D-ribose 1-diphosphate (R01229, EC 2.4.2.22, 2.4.2.8). Catalysed by hypoxanthine phosphoribosyltransferase: FOL01_0109, FOL01_0377; xanthine phosphoribosyltransferase: FOL01_0195.
  GDP => dGDP. dGDP + Thioredoxin disulfide + H2O <=> GDP + Thioredoxin (R02019, EC 1.17.4.1). Catalysed by ribonucleoside-diphosphate reductase alpha chain: FOL01_1443; ribonucleoside-diphosphate reductase beta chain: FOL01_1442.
  dGTP => dGMP. dGTP + H2O <=> dGMP + Diphosphate (R01855, EC 3.6.1.-). Catalysed by XTP/dITP diphosphohydrolase: FOL01_0670, FOL01_1223.
  dGMP <=> Deoxyguanosine. dGMP + H2O <=> Deoxyguanosine + Orthophosphate (R01968, EC 3.1.3.5). Catalysed by 5'-nucleotidase: FOL01_0245.
  dGMP <=> dGDP. ATP + dGMP <=> ADP + dGDP (R02090, EC 2.7.4.8). Catalysed by guanylate kinase: FOL01_0317, FOL01_1467.
  N6-Succino-2-amino-2'-deoxyadenylate => dZMP. N6-Succino-2-amino-2'-deoxyadenylate <=> dZMP + Fumarate (R12851, EC 4.3.2.2). Catalysed by adenylosuccinate lyase: FOL01_0594.
  dZMP => dZDP. dZMP + ATP <=> dZDP + ADP (R12852, EC 2.7.4.8). Catalysed by guanylate kinase: FOL01_0317, FOL01_1467.
  GTP => Guanosine 3'-diphosphate 5'-triphosphate. ATP + GTP <=> AMP + Guanosine 3'-diphosphate 5'-triphosphate (R00429, EC 2.7.6.5). Catalysed by GTP diphosphokinase / guanosine-3',5'-bis(diphosphate) 3'-diphosphatase: FOL01_0795; GTP pyrophosphokinase: FOL01_1220, FOL01_1905.
  Guanosine 3'-diphosphate 5'-triphosphate <=> Guanosine 3',5'-bis(diphosphate). Guanosine 3'-diphosphate 5'-triphosphate + H2O <=> Guanosine 3',5'-bis(diphosphate) + Orthophosphate (R03409, EC 3.6.1.11, 3.6.1.40). Catalysed by exopolyphosphatase / guanosine-5'-triphosphate,3'-diphosphate pyrophosphatase: FOL01_0177, FOL01_0179, FOL01_0313.
  Guanosine 3',5'-bis(diphosphate) <=> GDP. Guanosine 3',5'-bis(diphosphate) + H2O <=> GDP + Diphosphate (R00336, EC 3.1.7.2). Catalysed by GTP diphosphokinase / guanosine-3',5'-bis(diphosphate) 3'-diphosphatase: FOL01_0795.
  GTP => dGTP. GTP + Formate <=> dGTP + CO2 + H2O (R11633, EC 1.1.98.6). Catalysed by ribonucleoside-triphosphate reductase (formate): FOL01_1854.
  ITP => IMP. ITP + H2O <=> IMP + Diphosphate (R00720, EC 3.6.1.66). Catalysed by XTP/dITP diphosphohydrolase: FOL01_0670, FOL01_1223.
  ADP-ribose => D-Ribose 5-phosphate. ADP-ribose + H2O <=> AMP + D-Ribose 5-phosphate (R01054, EC 3.6.1.13, 3.6.1.-). Catalysed by ADP-ribose diphosphatase: FOL01_1451.
  alpha-D-Ribose 1-phosphate <=> D-Ribose 5-phosphate (R01057, EC 5.4.2.2). Catalysed by phosphoglucomutase: FOL01_0610.
  XTP => Xanthosine 5'-phosphate. XTP + H2O <=> Xanthosine 5'-phosphate + Diphosphate (R02720, EC 3.6.1.66). Catalysed by XTP/dITP diphosphohydrolase: FOL01_0670, FOL01_1223.
  dITP => 2'-Deoxyinosine 5'-phosphate. dITP + H2O <=> 2'-Deoxyinosine 5'-phosphate + Diphosphate (R03531, EC 3.6.1.66). Catalysed by XTP/dITP diphosphohydrolase: FOL01_0670, FOL01_1223.
  2',3'-Cyclic AMP => 3'-AMP. 2',3'-Cyclic AMP + H2O <=> 3'-AMP (R03537, EC 3.1.4.16). Catalysed by 2',3'-cyclic-nucleotide 2'-phosphodiesterase / 3'-nucleotidase: FOL01_0039.
  3'-AMP => Adenosine. 3'-AMP + H2O <=> Adenosine + Orthophosphate (R01562, EC 3.1.3.6). Catalysed by 2',3'-cyclic-nucleotide 2'-phosphodiesterase / 3'-nucleotidase: FOL01_0039.
  2',3'-Cyclic GMP => Guanosine 3'-phosphate. 2',3'-Cyclic GMP + H2O <=> Guanosine 3'-phosphate (R05135, EC 3.1.4.16). Catalysed by 2',3'-cyclic-nucleotide 2'-phosphodiesterase / 3'-nucleotidase: FOL01_0039.
  Guanosine 3'-phosphate => Guanosine. Guanosine 3'-phosphate + H2O <=> Guanosine + Orthophosphate (R02148, EC 3.1.3.6). Catalysed by 2',3'-cyclic-nucleotide 2'-phosphodiesterase / 3'-nucleotidase: FOL01_0039.

## Modules complete in this genome
  De novo purine biosynthesis, PRPP + glutamine => IMP (M00048)
  PRPP biosynthesis, ribose-5P => PRPP (M00005)
